# Propanoate metabolism - Weissella coleopterorum
KEGG pathway wco00640
Organism: Weissella coleopterorum (Prokaryotes > Bacteria > Bacilli > Weissella)
Derived from the reference map by orthology, which does not show that the pathway is active here.
Class: Metabolism > Carbohydrate metabolism

[Reactions]
* Propanoyl phosphate <=> Propanoyl-CoA. Propanoyl-CoA + Orthophosphate <=> Propanoyl phosphate + CoA (R00921, EC 2.3.1.8). Catalysed by phosphate acetyltransferase: pta (G7084_02800).
* Enzyme N6-(dihydrolipoyl)lysine => Enzyme N6-(lipoyl)lysine. Enzyme N6-(dihydrolipoyl)lysine + NAD+ <=> Enzyme N6-(lipoyl)lysine + NADH + H+ (R07618, EC 1.8.1.4). Catalysed by dihydrolipoyl dehydrogenase: lpdA (G7084_05490).
* Propanoate <=> Propanoyl phosphate. ATP + Propanoate <=> ADP + Propanoyl phosphate (R01353, EC 2.7.2.1). Catalysed by acetate kinase: G7084_04525.
* (S)-Lactaldehyde <=> Methylglyoxal. (S)-Lactaldehyde + NADP+ <=> Methylglyoxal + NADPH + H+ (R02260, EC 1.1.1.283). Catalysed by methylglyoxal/glyoxal reductase: G7084_06175.
* Propanal => Propane-1-ol. Propane-1-ol + NAD+ <=> Propanal + NADH + H+ (R02377, EC 1.1.1.202). Catalysed by 1,3-propanediol dehydrogenase: G7084_01820.
